Organism: Mus musculus (translated from human by orthology)
Evidence: text mining, prediction, high-throughput screens or automatic expansion of pathway diagrams; not curated as such by hand

Text-mined or predicted regulation:
- Fos (Protein c-Fos) regulates transcription of [this gene product] [ENCODE-proximal, PAZAR, DoRothEA confidence D; PMID 20139302]
- Transcription factors without a cited paper, each regulates transcription of [this gene product]: Cebpa, Ctcf, E2f4, Egr1, Ets1, Foxa1, Gata3, Hnf4a, Prdm14, Stat1 [PAZAR, DoRothEA confidence D]; Gata2 [ENCODE-proximal, PAZAR, DoRothEA confidence D]; Irf3 [ReMap, DoRothEA confidence D]; Nfya, Nfyb, Sp1 [ENCODE-proximal]

Target: Rbm27
Identifier: Q5SFM8
Protein name: RNA-binding protein 27